MapMan bin: Protein modification > glycosylation > O-linked glycosylation > hydroxyproline O-linked glycosylation > hydroxyproline-O-arabinosyltransferase (HPAT)
Species: Chara braunii
Database: MapMan bin assignment (PLAZA 5.0)
Identifier: 18.1.2.1.1
Parent bin: Protein modification > glycosylation > O-linked glycosylation > hydroxyproline O-linked glycosylation

Genes assigned to this bin (1):
- CBR_g52622
